Gut microbiome atlas model msp_0293: Peptidoglycan biosynthesis
Organism: unclassified Bacteroides (metagenomic species pangenome msp_0293)
8 reactions.
The model file names no subsystems; reactions are grouped by the subsystem or pathway that their identifiers have in BiGG, VMH, KEGG or MetaCyc, so a group may be only a fragment of its pathway.

reaction | equation | compartment | EC | gene rule | PMID
rxn03140: UDP-N-acetylmuramoyl-L-alanyl-D-glutamyl-L-lysine:alanyl-D-alanine | ATP + Ala-Ala + UDP-N-acetylmuramoyl-L-alanyl-D-glutamyl-L-lysine -> ADP + Phosphate + H+ + UDP-N-acetylmuramoyl-L-alanyl-D-glutamyl-L-lysyl-D-alanyl-D-alanine | cytosol | 6.3.2.10 | - | -
rxn03141: UDP-N-acetylmuramoyl-L-alanyl-D-glutamyl-L-lysine:alanyl-D-alanine | ATP + Ala-Ala + UDP-N-acetylmuramoyl-L-alanyl-gamma-D-glutamyl-L-lysine -> ADP + Phosphate + H+ + UDPMurAc(oyl-L-Ala-D-gamma-Glu-L-Lys-D-Ala-D-Ala) | cytosol | 6.3.2.10 | - | -
rxn03903: UDPMurAc(oyl-L-Ala-D-gamma-Glu-L-Lys-D-Ala-D-Ala):undecaprenyl- | Undecaprenylphosphate + UDPMurAc(oyl-L-Ala-D-gamma-Glu-L-Lys-D-Ala-D-Ala) <-> UMP + MurAc(oyl-L-Ala-D-gamma-Glu-L-Lys-D-Ala-D-Ala)-diphospho- undecaprenol | cytosol | 2.7.8.13 | - | -
rxn03904: UDPMurAc(oyl-L-Ala-D-gamma-Glu-L-Lys-D-Ala-D-Ala):undecaprenyl- | Undecaprenylphosphate + UDP-N-acetylmuramoyl-L-alanyl-D-glutamyl-6-carboxy-L-lysyl-D-alanyl- D-alanine <-> UMP + Undecaprenyl-diphospho-N-acetylmuramoyl-L-alanyl-D-glutamyl-meso-2-6-diaminopimeloyl-D-alanyl-D-alanine | cytosol | 2.7.8.13 | - | -
rxn03408: UDP-N-acetylglucosamine-N-acetylmuramyl-(pentapeptide)pyrophosphoryl-undecaprenol N-acetylglucosamine transferase | UDP-N-acetylglucosamine + Undecaprenyl-diphospho-N-acetylmuramoyl-L-alanyl-D-glutamyl-meso-2-6-diaminopimeloyl-D-alanyl-D-alanine <-> UDP + Undecaprenyl-diphospho-N-acetylmuramoyl--N-acetylglucosamine-L-ala-D-glu-meso-2-6-diaminopimeloyl-D-ala-D-ala | cytosol | 2.4.1.227 | - | -
rxn03933: UDP-N-acetylglucosamine-N-acetylmuramyl-(pentapeptide)pyrophosphoryl-undecaprenol N-acetylglucosamine transferase | UDP-N-acetylglucosamine + MurAc(oyl-L-Ala-D-gamma-Glu-L-Lys-D-Ala-D-Ala)-diphospho- undecaprenol <-> UDP + Undecaprenyl-diphospho-N-acetylmuramoyl-(N-acetylglucosamine)-L-alanyl-gamma-D-glutamyl-L-lysyl-D-alanyl-D-alanine | cytosol | 2.4.1.227 | - | -
rxn03407: Undecaprenyl-diphospho-N-acetylmuramoyl-(N-acetylglucosamine)- | ATP + NH3 + Undecaprenyl-diphospho-N-acetylmuramoyl-(N-acetylglucosamine)-L-alanyl-gamma-D-glutamyl-L-lysyl-D-alanyl-D-alanine -> ADP + Phosphate + H+ + Undecaprenyl-diphospho-N-acetylmuramoyl-(N-acetylglucosamine)-L-alanyl-D-isoglutaminyl-L-lysyl-D-alanyl-D-alanine | cytosol | 6.3.1.2 | - | -
rxn03901: Undecaprenyl-diphosphate phosphohydrolase | H2O + Bactoprenyl diphosphate -> Phosphate + H+ + Undecaprenylphosphate | cytosol | 3.6.1.27 | - | -